Protoheme biosynthesis in Gordonia alkanivorans CGMCC 6845

Class: Porphyrin-containing compound metabolism. Proteins placed by automatic annotation (unreviewed entries).

Member: coproporphyrin ferrochelatase (EC 4.99.1.9). Genes: cpfC (V525_13335, W9DJ84)
  Fe-coproporphyrin III + 2 H(+) = coproporphyrin III + Fe(2+) [RHEA:49572]
